Organism: Shimia abyssi. Proteins placed by automatic annotation (unreviewed entries).

Sub-pathway: CO(2) and NH(3) from urea (urease route)
Step 1 of 1: urease (EC 3.5.1.5). Genes: ureC (CLV88_102314, A0A2P8FHG1), ureB (CLV88_102312, A0A2P8FHI1), ureA (CLV88_102310, A0A2P8FHQ1)
  urea + 2 H2O + H(+) = hydrogencarbonate + 2 NH4(+) [RHEA:20557]

Pathway: urea degradation (nitrogen metabolism) in Shimia abyssi.
